A KEGG organism pathway
Organism: Paramormyrops kingsleyae (Eukaryotes > Animals > Fishes > other Teleostei)
Projected from a reference pathway through KEGG orthologs, so not all of it need apply to this organism.

## Reaction sequence 1
1) D-Mannose => D-Mannose 6-phosphate. ATP + D-Mannose <=> ADP + D-Mannose 6-phosphate (R01326, EC 2.7.1.1). Catalysed by hexokinase: hk2 (111844138), 111849029, hkdc1 (111852838).
2) D-Mannose 6-phosphate <=> D-Mannose 1-phosphate (R01818, EC 5.4.2.8). Catalysed by phosphomannomutase: pmm2 (111839906), pmm1 (111845200).
3) D-Mannose 1-phosphate => GDP-mannose. GTP + D-Mannose 1-phosphate <=> Diphosphate + GDP-mannose (R00885, EC 2.7.7.13). Catalysed by mannose-1-phosphate guanylyltransferase: gmppb (111843614), gmppaa (111858329).

## Reaction sequence 2
1) GDP-mannose => GDP-4-dehydro-6-deoxy-D-mannose. GDP-mannose <=> GDP-4-dehydro-6-deoxy-D-mannose + H2O (R00888, EC 4.2.1.47). Catalysed by GDPmannose 4,6-dehydratase: gmds (111850146).
2) GDP-4-dehydro-6-deoxy-D-mannose => GDP-L-fucose. GDP-L-fucose + NADP+ <=> GDP-4-dehydro-6-deoxy-D-mannose + NADPH + H+ (R05692, EC 1.1.1.271). Catalysed by GDP-L-fucose synthase: tsta3 (111837769).

## Further reactions
D-Fructose 6-phosphate <=> D-Mannose 6-phosphate. D-Mannose 6-phosphate <=> D-Fructose 6-phosphate (R00772, EC 5.3.1.8). Catalysed by mannose-6-phosphate isomerase: mpi (111857405).
D-Fructose => D-Fructose 6-phosphate. ATP + D-Fructose <=> ADP + D-Fructose 6-phosphate (R00760, EC 2.7.1.1). Catalysed by hexokinase: hk2, 111849029, hkdc1.
D-Fructose 6-phosphate => D-Fructose 1,6-bisphosphate. ATP + D-Fructose 6-phosphate <=> ADP + D-Fructose 1,6-bisphosphate (R00756, EC 2.7.1.11). Catalysed by 6-phosphofructokinase 1: pfkp (111840201), 111840734, pfkla (111858315), pfkmb (111858760).
D-Fructose 1,6-bisphosphate => D-Fructose 6-phosphate. D-Fructose 1,6-bisphosphate + H2O <=> D-Fructose 6-phosphate + Orthophosphate (R00762, EC 3.1.3.11). Catalysed by fructose-1,6-bisphosphatase I: 111847095, fbp2 (111848550).
D-Fructose 1,6-bisphosphate <=> D-Glyceraldehyde 3-phosphate. D-Fructose 1,6-bisphosphate <=> Glycerone phosphate + D-Glyceraldehyde 3-phosphate (R01068, EC 4.1.2.13). Catalysed by fructose-bisphosphate aldolase, class I: aldocb (111833070), 111833758, 111835819, aldob (111836286), aldoca (111847195).
D-Glyceraldehyde 3-phosphate <=> Glycerone phosphate (R01015, EC 5.3.1.1). Catalysed by triosephosphate isomerase (TIM): tpi1b (111835372).
beta-D-Fructose 2,6-bisphosphate => D-Fructose 6-phosphate. beta-D-Fructose 2,6-bisphosphate + H2O <=> D-Fructose 6-phosphate + Orthophosphate (R00763, EC 3.1.3.46). Catalysed by 6-phosphofructo-2-kinase / fructose-2,6-biphosphatase 3: pfkfb3 (111842448); fructose-2,6-bisphosphatase: tigarb (111857586); 6-phosphofructo-2-kinase / fructose-2,6-biphosphatase 1: 111856997; 6-phosphofructo-2-kinase / fructose-2,6-biphosphatase 2: 111837107, pfkfb2b (111858613); 6-phosphofructo-2-kinase / fructose-2,6-biphosphatase 4: pfkfb4a (111837487), pfkfb4b (111840576).
D-Fructose => D-Fructose 1-phosphate. ATP + D-Fructose <=> ADP + D-Fructose 1-phosphate (R00866, EC 2.7.1.3). Catalysed by ketohexokinase: khk (111857675).
D-Fructose 1-phosphate <=> Glycerone phosphate + D-Glyceraldehyde (R02568, EC 4.1.2.13). Catalysed by fructose-bisphosphate aldolase, class I: aldocb, 111833758, 111835819, aldob, aldoca.
D-Glyceraldehyde => D-Glyceraldehyde 3-phosphate. ATP + D-Glyceraldehyde <=> ADP + D-Glyceraldehyde 3-phosphate (R01059, EC 2.7.1.28). Catalysed by triose/dihydroxyacetone kinase / FAD-AMP lyase (cyclizing): tkfc (111856457).
beta-D-Fructose 2,6-bisphosphate => beta-D-Fructose 6-phosphate. beta-D-Fructose 2,6-bisphosphate + H2O <=> beta-D-Fructose 6-phosphate + Orthophosphate (R02731, EC 3.1.3.46). Catalysed by 6-phosphofructo-2-kinase / fructose-2,6-biphosphatase 3: pfkfb3; fructose-2,6-bisphosphatase: tigarb.
D-Sorbitol <=> D-Fructose. D-Sorbitol + NAD+ <=> D-Fructose + NADH + H+ (R00875, EC 1.1.1.14). Catalysed by L-iditol 2-dehydrogenase: sord (111835099).
D-Sorbitol <=> alpha-D-Glucose. D-Sorbitol + NADP+ <=> alpha-D-Glucose + NADPH + H+ (R01787, EC 1.1.1.21). Catalysed by aldehyde reductase: 111847035, 111859027.
L-Fucose => L-Fucose 1-phosphate. ATP + L-Fucose <=> ADP + L-Fucose 1-phosphate (R03161, EC 2.7.1.52). Catalysed by fucokinase: fcsk (111841211).
L-Fucose 1-phosphate <=> GDP-L-fucose. GTP + L-Fucose 1-phosphate <=> Diphosphate + GDP-L-fucose (R01951, EC 2.7.7.30). Catalysed by fucose-1-phosphate guanylyltransferase: fpgt (111855206).
L-Fuconate => 2-Dehydro-3-deoxy-L-fuconate. L-Fuconate <=> 2-Dehydro-3-deoxy-L-fuconate + H2O (R03688, EC 4.2.1.68). Catalysed by L-fuconate dehydratase: enosf1 (111834288).
alpha-L-Fucopyranose <=> beta-L-Fucopyranose (R10764, EC 5.1.3.29). Catalysed by L-fucose mutarotase: fuom (111850365).

The pathway described above: Fructose and mannose metabolism - Paramormyrops kingsleyae
KEGG pathway pki00051
Class: Metabolism > Carbohydrate metabolism

## Modules complete in this genome
GDP-L-Fuc biosynthesis, GDP-Man => GDP-L-Fuc (M01016)
GDP-Man biosynthesis, Man => GDP-Man (M01015)
GDP-Man biosynthesis, Fru-6P => GDP-Man (M01000)
